Transport, extracellular in Massilia alkalitolerans DSM 17462
Subsystem of EMBL GEMs Massilia alkalitolerans DSM 17462, a genome-scale metabolic model of Massilia alkalitolerans DSM 17462. It holds 31 reactions and 20 genes.
The model file names no subsystems; reactions are grouped by the subsystem or pathway that their identifiers have in BiGG, VMH, KEGG or MetaCyc, so a group may be only a fragment of its pathway.

- Acetaldehyde [extracellular space] <-> Acetaldehyde [cytosol]. Acetaldehyde reversible transport, spontaneous (no gene).
- L-Alanine [extracellular space] + H+ [extracellular space] <-> L-Alanine [cytosol] + H+ [cytosol]. L alanine reversible transport via proton symport, encoded by WP_027866231.1.
- L-Arginine [extracellular space] + H+ [extracellular space] -> L-Arginine [cytosol] + H+ [cytosol]. L arganine reversible transport via proton symport, encoded by WP_036206064.1.
- L-Arginine [extracellular space] <-> L-Arginine [cytosol]. ARGtiDF, encoded by WP_027864952.1.
- L-Aspartate [extracellular space] + 2 H+ [extracellular space] -> L-Aspartate [cytosol] + 2 H+ [cytosol]. Aspartate transport via proton symport (2 H), encoded by WP_027865378.1.
- Benzoate [extracellular space] <-> Benzoate [cytosol]. Benzoate transport (diffusion), spontaneous (no gene).
- 1,5-Diaminopentane [cytosol] + H+ [extracellular space] + L-Lysine [extracellular space] -> H+ [cytosol] + L-Lysine [cytosol] + 1,5-Diaminopentane [extracellular space]. Lysine/Cadaverine antiporter, no gene assigned.
- L-Lysine [extracellular space] <-> L-Lysine [cytosol]. LYStiDF, encoded by WP_027864952.1.
- CO2 [extracellular space] <-> CO2 [cytosol]. CO2 transporter via diffusion, spontaneous (no gene).
- Ethanolamine [extracellular space] <-> Ethanolamine [cytosol]. Ethanolamine transport via diffusion  extracellular, no gene assigned.
- Fumarate [extracellular space] + 2 H+ [extracellular space] -> Fumarate [cytosol] + 2 H+ [cytosol]. Fumarate transport via proton symport (2 H), encoded by WP_027865378.1.
- D-Glucose [extracellular space] + H+ [extracellular space] -> D-Glucose [cytosol] + H+ [cytosol]. D-glucose transport in via proton symport, encoded by WP_027864500.1.
- H2O [extracellular space] <-> H2O [cytosol]. H2O transport via diffusion, spontaneous (no gene).
- Hydrogen sulfide [extracellular space] <-> Hydrogen sulfide [cytosol]. H2St, spontaneous (no gene).
- H+ [extracellular space] + Potassium [extracellular space] -> H+ [cytosol] + Potassium [cytosol]. Potassium reversible transport  via proton symport, encoded by WP_027866996.1 or (WP_027866996.1 and WP_027866997.1).
- H+ [extracellular space] + Lactose [extracellular space] <-> H+ [cytosol] + Lactose [cytosol]. Lactose transport via proton symport, no gene assigned.
- 2 H+ [extracellular space] + L-Malate [extracellular space] -> 2 H+ [cytosol] + L-Malate [cytosol]. Malate transport via proton symport (2 H), encoded by WP_027865378.1.
- H+ [extracellular space] + Melibiose [extracellular space] -> H+ [cytosol] + Melibiose [cytosol]. Melibiose transport in via symport, no gene assigned.
- Sodium [cytosol] + H+ [extracellular space] -> H+ [cytosol] + Sodium [extracellular space]. Sodium proton antiporter  HNA is 11, encoded by WP_027863571.1 or WP_027866232.1 or WP_027867107.1 or WP_036215230.1 or WP_036215233.1.
- Ammonium [extracellular space] <-> Ammonium [cytosol]. Ammonia reversible transport, encoded by WP_027865874.1 (can also be spontaneous).
- NMN [extracellular space] -> NMN [cytosol]. NMN permease, encoded by WP_027864077.1.
- O2 [extracellular space] <-> O2 [cytosol]. O2 transport  diffusion, spontaneous (no gene).
- H+ [extracellular space] + Phosphate [extracellular space] <-> H+ [cytosol] + Phosphate [cytosol]. Phosphate reversible transport via symport, encoded by WP_027866753.1.
- Sodium [extracellular space] + (R)-Pantothenate [extracellular space] <-> Sodium [cytosol] + (R)-Pantothenate [cytosol]. Pantothenate sodium symporter, encoded by WP_027866589.1.
- H+ [extracellular space] + L-Proline [extracellular space] <-> H+ [cytosol] + L-Proline [cytosol]. L proline reversible transport via proton symport, encoded by WP_027864142.1.
- Spermidine [cytosol] + H+ [extracellular space] -> H+ [cytosol] + Spermidine [extracellular space]. Spermidine transport out via proton antiport, encoded by WP_051306797.1.
- 2 H+ [extracellular space] + Succinate [extracellular space] -> 2 H+ [cytosol] + Succinate [cytosol]. Succinate transport via proton symport (2 H), encoded by WP_027865378.1.
- H+ [extracellular space] + Succinate [extracellular space] <-> H+ [cytosol] + Succinate [cytosol]. Succinate transport via proton symport, encoded by WP_027864923.1.
- Urea [extracellular space] <-> Urea [cytosol]. Urea transport via facilitate diffusion, no gene assigned.
- Ornithine [extracellular space] <-> Ornithine [cytosol]. Ornithine transport via diffusion, encoded by WP_027864952.1.
- Ornithine [cytosol] + Putrescine [extracellular space] <-> Putrescine [cytosol] + Ornithine [extracellular space]. Putrescine/ornithine antiporter, encoded by WP_084416259.1.